# Fructose and mannose metabolism - Monosiga brevicollis
KEGG pathway mbr00051
Organism: Monosiga brevicollis (Eukaryotes > Protists > other Opisthokonta > Choanoflagellates)
Genes are placed on KEGG's reference pathway by orthology. The organism may not use every step.
Class: Metabolism > Carbohydrate metabolism

[GDP-Man biosynthesis, Fru-6P => GDP-Man (module M01000, complete in this genome)]
1) D-Fructose 6-phosphate <=> D-Mannose 6-phosphate. D-Mannose 6-phosphate <=> D-Fructose 6-phosphate (R00772, EC 5.3.1.8). Catalysed by mannose-6-phosphate isomerase: MONBRDRAFT_38716.
2) D-Mannose 6-phosphate <=> D-Mannose 1-phosphate (R01818, EC 5.4.2.8). Catalysed by phosphomannomutase: MONBRDRAFT_20131.
3) D-Mannose 1-phosphate => GDP-mannose. GTP + D-Mannose 1-phosphate <=> Diphosphate + GDP-mannose (R00885, EC 2.7.7.13). Catalysed by mannose-1-phosphate guanylyltransferase: MONBRDRAFT_33433, MONBRDRAFT_12046.

[GDP-L-Fuc biosynthesis, GDP-Man => GDP-L-Fuc (module M01016, complete in this genome)]
1) GDP-mannose => GDP-4-dehydro-6-deoxy-D-mannose. GDP-mannose <=> GDP-4-dehydro-6-deoxy-D-mannose + H2O (R00888, EC 4.2.1.47). Catalysed by GDPmannose 4,6-dehydratase: MONBRDRAFT_8488.
2) GDP-4-dehydro-6-deoxy-D-mannose => GDP-L-fucose. GDP-L-fucose + NADP+ <=> GDP-4-dehydro-6-deoxy-D-mannose + NADPH + H+ (R05692, EC 1.1.1.271). Catalysed by GDP-L-fucose synthase: MONBRDRAFT_34882.

[Further reactions]
  D-Fructose => D-Fructose 6-phosphate. ATP + D-Fructose <=> ADP + D-Fructose 6-phosphate (R00760, EC 2.7.1.4). Catalysed by fructokinase: MONBRDRAFT_33963.
  D-Fructose 6-phosphate => D-Fructose 1,6-bisphosphate. ATP + D-Fructose 6-phosphate <=> ADP + D-Fructose 1,6-bisphosphate (R00756, EC 2.7.1.11). Catalysed by 6-phosphofructokinase 1: MONBRDRAFT_17406.
  D-Fructose 1,6-bisphosphate => D-Fructose 6-phosphate. D-Fructose 1,6-bisphosphate + H2O <=> D-Fructose 6-phosphate + Orthophosphate (R00762, EC 3.1.3.11). Catalysed by fructose-1,6-bisphosphatase I: MONBRDRAFT_32530.
  D-Fructose 1,6-bisphosphate <=> D-Glyceraldehyde 3-phosphate. D-Fructose 1,6-bisphosphate <=> Glycerone phosphate + D-Glyceraldehyde 3-phosphate (R01068, EC 4.1.2.13). Catalysed by fructose-bisphosphate aldolase, class II: MONBRDRAFT_39295.
  D-Glyceraldehyde 3-phosphate <=> Glycerone phosphate (R01015, EC 5.3.1.1). Catalysed by triosephosphate isomerase (TIM): MONBRDRAFT_24180.
  D-Fructose 1-phosphate <=> Glycerone phosphate + D-Glyceraldehyde (R02568, EC 4.1.2.13). Catalysed by fructose-bisphosphate aldolase, class II: MONBRDRAFT_39295.
  L-Rhamnonate => 2-Dehydro-3-deoxy-L-rhamnonate. L-Rhamnonate <=> 2-Dehydro-3-deoxy-L-rhamnonate + H2O (R03774, EC 4.2.1.90). Catalysed by L-rhamnonate dehydratase: MONBRDRAFT_34536.
  L-Fucose => L-Fucose 1-phosphate. ATP + L-Fucose <=> ADP + L-Fucose 1-phosphate (R03161, EC 2.7.1.52). Catalysed by fucokinase: MONBRDRAFT_15021.
  L-Fucose 1-phosphate <=> GDP-L-fucose. GTP + L-Fucose 1-phosphate <=> Diphosphate + GDP-L-fucose (R01951, EC 2.7.7.30). Catalysed by fucose-1-phosphate guanylyltransferase: MONBRDRAFT_29613.

[Modules complete in this genome]
  GDP-L-Fuc biosynthesis, GDP-Man => GDP-L-Fuc (M01016)
  GDP-Man biosynthesis, Fru-6P => GDP-Man (M01000)
